Pathway: Nucleotide excision repair - Chlorobium limicola
KEGG pathway cli03420
Organism: Chlorobium limicola (Prokaryotes > Bacteria > Chlorobiota > Chlorobium)
Genes are placed on KEGG's reference pathway by orthology. The organism may not use every step.
Class: Genetic Information Processing > Replication and repair

[Genes]
- Clim_0770: transcription-repair coupling factor [K03723; EC 5.6.2.4]
- Clim_0495: excinuclease ABC, A subunit [K03701]
- Clim_0455: excinuclease ABC, A subunit [K03701]
- Clim_0411: excinuclease ABC, B subunit [K03702]
- Clim_1795: excinuclease ABC, C subunit [K03703]
- Clim_0547: UvrD/REP helicase [K03657; EC 5.6.2.4]
- Clim_0473: DNA polymerase I [K02335; EC 2.7.7.7]
- Clim_2016: DNA ligase, NAD-dependent [K01972; EC 6.5.1.2]
